MapMan bin: RNA biosynthesis > transcriptional regulation > C2C2 transcription factor superfamily > GATA trancription factor families > transcription factor (A/B-GATA)
Species: Miscanthus sinensis
Database: MapMan bin assignment (PLAZA 5.0)
Identifier: 15.5.1.3.1
Parent bin: RNA biosynthesis > transcriptional regulation > C2C2 transcription factor superfamily > GATA trancription factor families

Genes assigned to this bin (46):
Misin03G045400 Misin02G477500 Misin08G019800 Misin07G021900 Misin08G019600 MisinT006700 Misin04G050800 Misin10G004000 Misin05G225700 Misin17G205700 Misin08G317400 Misin16G062200 Misin17G254000 Misin07G533000 MisinT383700 Misin08G221600 Misin02G272800 Misin14G050600 Misin05G274100 Misin09G008800 Misin06G140400 Misin08G079000 Misin14G169600 Misin17G064200 Misin16G208200
Misin06G253900 Misin01G283500 Misin05G150300 Misin02G039900 Misin16G239000 Misin15G178200 MisinT101300 Misin18G177100 Misin12G166200 Misin16G246600 MisinT277100 Misin01G017100 Misin11G158300 Misin02G005900 Misin01G054900 Misin17G245100 Misin07G425600 Misin14G050700 Misin01G218200 MisinT383800 MisinT457800
